Pentose and glucuronate interconversions - Denitrovibrio acetiphilus
KEGG pathway dap00040
Organism: Denitrovibrio acetiphilus (Prokaryotes > Bacteria > Deferribacterota > Denitrovibrio)
The steps and any description are KEGG's general ones. This genome's genes are matched to them by orthology.
Class: Metabolism > Carbohydrate metabolism

Reactions
* UDP-glucose <=> UDP-glucuronate. UDP-glucose + H2O + 2 NAD+ <=> UDP-glucuronate + 2 NADH + 2 H+ (R00286, EC 1.1.1.22). Catalysed by UDPglucose 6-dehydrogenase: Dacet_2439.
* D-Glucose 1-phosphate => UDP-glucose. UTP + D-Glucose 1-phosphate <=> Diphosphate + UDP-glucose (R00289, EC 2.7.7.9). Catalysed by UTP--glucose-1-phosphate uridylyltransferase: Dacet_1839.
* D-Ribulose 5-phosphate <=> D-Xylulose 5-phosphate (R01529, EC 5.1.3.1). Catalysed by ribulose-phosphate 3-epimerase: Dacet_0440.
* D-Ribulose 1-phosphate <=> Glycerone phosphate + Glycolaldehyde (R12696, EC 4.1.2.17). Catalysed by L-fuculose-phosphate aldolase: Dacet_2113.
